A KEGG organism pathway
Organism: Kluyvera genomosp. 3 (Prokaryotes > Bacteria > Enterobacteria > Kluyvera)
Derived from the reference map by orthology, which does not show that the pathway is active here.
Only part of this genome's gene assignments is listed here.

Genes
- GY169_08990: FliC/FljB family flagellin [K02406]
- GY169_05425: fimbrial protein [K07345]
- GY169_09960: fimbrial protein [K07345]
- GY169_19975: fimbrial protein BcfE [K07345]
- sctE (GY169_10290): invasin B [K13285]
- GY169_10300: IpaD/SipD/SspD family type III secretion system needle tip protein [K13287]
- sctI (GY169_10325): type III secretion system protein [K22487]

Name of this pathway: Shigellosis - Kluyvera genomosp. 3
KEGG pathway kgn05131
Class: Human Diseases > Infectious disease: bacterial
